Mycolic acid biosynthesis in Streptomyces gilvosporeus

Class: Lipid metabolism. Proteins placed by automatic annotation (unreviewed entries).

Member: enoyl-[acyl-carrier-protein] reductase (NADH) (EC 1.3.1.9). Genes: B1H19_11155 (A0A1V0TP27)
  a 2,3-saturated acyl-[ACP] + NAD(+) = a (2E)-enoyl-[ACP] + NADH + H(+) [RHEA:10240]
